# Coenzyme metabolism > chlorophyll metabolism > chlorophyll biosynthesis > Mg-protoporphyrin IX monomethylester cyclase complex

Organism: Avicennia marina
Source: MapMan bin assignment (PLAZA 5.0)

Coenzyme metabolism > chlorophyll metabolism > chlorophyll biosynthesis > Mg-protoporphyrin IX monomethylester cyclase complex > catalytic component CRD1 (1):
- MSTRG.6287

Coenzyme metabolism > chlorophyll metabolism > chlorophyll biosynthesis > Mg-protoporphyrin IX monomethylester cyclase complex > scaffolding component LCAA (1):
MSTRG.17936

Identifier: 7.13.1.3
Parent bin: Coenzyme metabolism > chlorophyll metabolism > chlorophyll biosynthesis
Child terms with annotated genes: Coenzyme metabolism > chlorophyll metabolism > chlorophyll biosynthesis > Mg-protoporphyrin IX monomethylester cyclase complex > catalytic component CRD1 (1); Coenzyme metabolism > chlorophyll metabolism > chlorophyll biosynthesis > Mg-protoporphyrin IX monomethylester cyclase complex > scaffolding component LCAA (1)
